Membrane Metabolism in Corynebacterium ciconiae DSM 44920
Subsystem of EMBL GEMs Corynebacterium ciconiae DSM 44920, a genome-scale metabolic model of Corynebacterium ciconiae DSM 44920. It holds 9 reactions and 2 genes.
The model file names no subsystems; reactions are grouped by the subsystem or pathway that their identifiers have in BiGG, VMH, KEGG or MetaCyc, so a group may be only a fragment of its pathway.

1. FASm220
   3 H+ + (S)-Methylmalonyl-CoA + 2 NADPH + Arachidic acid -> CO2 + CoA + H2O + 2 NADP+ + Methyl behenic acid  (cytosol)
   Genes: WP_018018457.1

2. FASm240
   3 H+ + (S)-Methylmalonyl-CoA + 2 NADPH + Methyl behenic acid -> CO2 + CoA + H2O + 2 NADP+ + Dimethyl lignoceric acid  (cytosol)
   Genes: WP_018018457.1

3. FASm260
   3 H+ + (S)-Methylmalonyl-CoA + 2 NADPH + Dimethyl lignoceric acid -> CO2 + CoA + H2O + 2 NADP+ + Tri-methyl hexacosanoate  (cytosol)
   Genes: WP_018018457.1

4. FASm280
   3 H+ + (S)-Methylmalonyl-CoA + 2 NADPH + Tri-methyl hexacosanoate -> CO2 + CoA + H2O + 2 NADP+ + Tetra-methyl octacosanoate  (cytosol)
   Genes: WP_018018457.1

5. PDIMAS
   2 H+ + 2 Tetra-methyl octacosanoate + Phthiocerol A -> 2 H2O + Phthiocerol dimycocerosate A (Mtb)  (cytosol)

6. PREPTHS
   14 H+ + 2 Malonyl-CoA + 2 (S)-Methylmalonyl-CoA + 10 NADPH + Eicosanoyl-ACP (n-C20:0) -> 2 CO2 + 4 CoA + 5 H2O + 10 NADP+ + Phthiocerol precursor bound ACP  (cytosol)

7. PREPHACPH
   H2O + Phthiocerol precursor bound ACP -> Acyl carrier protein + H+ + Phthiocerol precursor  (cytosol)
   Genes: WP_018019027.1

8. PHTHDLS
   H+ + Phthiocerol precursor -> CO2 + Phthiodolone  (cytosol)

9. PHTHS
   S-Adenosyl-L-methionine + NADPH + Phthiodolone -> S-Adenosyl-L-homocysteine + NADP+ + Phthiocerol A  (cytosol)

Genes: WP_018018457.1, WP_018019027.1